Heparan sulfate biosynthesis in Gopherus evgoodei

Class: Glycan metabolism. Proteins placed by automatic annotation (unreviewed entries).

Member: [heparan sulfate]-glucosamine N-sulfotransferase (EC 2.8.2.8). Genes: NDST1 (A0A8C4Y715)
  alpha-D-glucosaminyl-[heparan sulfate](n) + 3'-phosphoadenylyl sulfate = N-sulfo-alpha-D-glucosaminyl-[heparan sulfate](n) + adenosine 3',5'-bisphosphate + 2 H(+) [RHEA:21980]
Member: protein xylosyltransferase (EC 2.4.2.26). Genes: XYLT2 (A0A8C4WDQ7), XYLT1 (A0A8C4YK00)
  L-seryl-[protein] + UDP-alpha-D-xylose = 3-O-(beta-D-xylosyl)-L-seryl-[protein] + UDP + H(+) [RHEA:50192]
Other members. Genes: NDST2 (A0A8C4W225), NDST3 (A0A8C4YIQ0), NDST4 (A0A8C4YKG8)
